EMBL GEMs Lactobacillus mellifer Bin4: Purine and Pyrimidine Biosynthesis
Organism: Lactobacillus mellifer Bin4
20 reactions and 13 genes.
The model file names no subsystems; reactions are grouped by the subsystem or pathway that their identifiers have in BiGG, VMH, KEGG or MetaCyc, so a group may be only a fragment of its pathway.

- 5-amino-1-(5-phospho-D-ribosyl)imidazole-4-carboxylate <-> 5-phosphoribosyl-5-carboxyaminoimidazole in the cytosol. Phosphoribosylaminoimidazole carboxylase (mutase rxn) (EC 5.4.99.18), no gene assigned.
- ATP + Aminoimidazole-riboside -> ADP + 5-amino-1-(5-phospho-D-ribosyl)imidazole + H+ in the cytosol. Aminoimidazole riboside kinase, no gene assigned.
- 5-amino-1-(5-phospho-D-ribosyl)imidazole + ATP + Bicarbonate -> 5-phosphoribosyl-5-carboxyaminoimidazole + ADP + H+ + Phosphate in the cytosol. Phosphoribosylaminoimidazole carboxylase (EC 6.3.4.18), encoded by WP_046317044.1.
- L-Aspartate + Carbamoyl phosphate -> N-Carbamoyl-L-aspartate + H+ + Phosphate in the cytosol. Aspartate carbamoyltransferase (EC 2.1.3.2), encoded by WP_046315114.1.
- (S)-Dihydroorotate + H2O <-> N-Carbamoyl-L-aspartate + H+ in the cytosol. Dihydroorotase (EC 3.5.2.3), encoded by WP_046317073.1.
- ATP + L-Glutamine + H2O + UTP -> ADP + CTP + L-Glutamate + 2 H+ + Phosphate in the cytosol. CTP synthase (glutamine) (EC 6.3.4.2), encoded by WP_046317466.1.
- (S)-Dihydroorotate + Ubiquinone-8 -> Orotate + Ubiquinol-8 in the cytosol. Dihydoorotic acid dehydrogenase (quinone8), no gene assigned.
- Orotidine 5'-phosphate + Diphosphate <-> Orotate + 5-Phospho-alpha-D-ribose 1-diphosphate in the cytosol. Orotate phosphoribosyltransferase (EC 2.4.2.10), encoded by WP_046315211.1.
- H+ + Orotidine 5'-phosphate -> CO2 + UMP in the cytosol. Orotidine-5'-phosphate decarboxylase (EC 4.1.1.23), encoded by WP_046315209.1.
- 5-amino-1-(5-phospho-D-ribosyl)imidazole-4-carboxylate + L-Aspartate + ATP -> (S)-2-[5-Amino-1-(5-phospho-D-ribosyl)imidazole-4-carboxamido]succinate + ADP + H+ + Phosphate in the cytosol. Phosphoribosylaminoimidazolesuccinocarboxamide synthase (EC 6.3.2.6), no gene assigned.
- (S)-2-[5-Amino-1-(5-phospho-D-ribosyl)imidazole-4-carboxamido]succinate <-> 5-Amino-1-(5-Phospho-D-ribosyl)imidazole-4-carboxamide + Fumarate in the cytosol. Adenylosuccinate lyase (EC 4.3.2.2), encoded by WP_046317042.1.
- 10-Formyltetrahydrofolate + 5-Amino-1-(5-Phospho-D-ribosyl)imidazole-4-carboxamide <-> 5-Formamido-1-(5-phospho-D-ribosyl)imidazole-4-carboxamide + 5,6,7,8-Tetrahydrofolate in the cytosol. Phosphoribosylaminoimidazolecarboxamide formyltransferase (EC 2.1.2.3), no gene assigned.
- H2O + IMP <-> 5-Formamido-1-(5-phospho-D-ribosyl)imidazole-4-carboxamide in the cytosol. IMP cyclohydrolase (EC 3.5.4.10), no gene assigned.
- N6-(1,2-Dicarboxyethyl)-AMP <-> AMP + Fumarate in the cytosol. Adenylsuccinate lyase (EC 4.3.2.2), encoded by WP_046317042.1.
- L-Aspartate + GTP + IMP -> N6-(1,2-Dicarboxyethyl)-AMP + GDP + 2 H+ + Phosphate in the cytosol. Adenylosuccinate synthase (EC 6.3.4.4), encoded by WP_046315103.1.
- DATP + GMP <-> DADP + GDP in the cytosol. Guanylate kinase  GMPdATP (EC 2.7.4.8), encoded by WP_084616697.1.
- GMP + 2 H+ + NADPH -> IMP + NADP+ + Ammonium in the cytosol. GMP reductase (EC 1.7.1.7), encoded by WP_046316951.1.
- H2O + IMP + NAD+ -> H+ + NADH + Xanthosine 5'-phosphate in the cytosol. IMP dehydrogenase (EC 1.1.1.205), encoded by WP_046316475.1.
- ATP + Ammonium + Xanthosine 5'-phosphate -> AMP + GMP + 2 H+ + Diphosphate in the cytosol. GMP synthase (EC 6.3.5.2), encoded by WP_046317614.1.
- ATP + L-Glutamine + H2O + Xanthosine 5'-phosphate -> AMP + L-Glutamate + GMP + 2 H+ + Diphosphate in the cytosol. GMP synthase (EC 6.3.5.2), encoded by WP_046315457.1 or WP_046317614.1.

Genes: WP_046317042.1, WP_046315103.1, WP_046317044.1, WP_046315114.1, WP_046317466.1, WP_046317073.1, WP_084616697.1, WP_046316951.1, WP_046317614.1, WP_046315457.1, WP_046316475.1, WP_046315209.1, WP_046315211.1